Virion - Adenovirus - Bubalus kerabau (carabao)
KEGG pathway bke03267
Organism: Bubalus kerabau (carabao) (Eukaryotes > Animals > Mammals > Artiodactyla)
The steps and any description are KEGG's general ones. This genome's genes are matched to them by orthology.
Only part of this genome's gene assignments is listed here.
Class: Genetic Information Processing > Information processing in viruses

[Genes]
* CD80 (129644848): CD80 antigen [K05412]
* CD86 (129643601): CD86 antigen [K05413]
* CXADR (129643375): coxsackievirus and adenovirus receptor [K06788]
